D-Amino acid metabolism - Desulfurobacterium thermolithotrophum
KEGG pathway dte00470
Organism: Desulfurobacterium thermolithotrophum (Prokaryotes > Bacteria > Aquificota > Desulfurobacterium)
Genes are placed on KEGG's reference pathway by orthology. The organism may not use every step.
Only part of this genome's gene assignments is listed here.
Class: Metabolism > Metabolism of other amino acids

Reactions
- L-Alanine <=> D-Alanine (R00401, EC 5.1.1.1). Catalysed by alanine racemase: Dester_0984.
- D-Alanine => D-Alanyl-D-alanine. ATP + 2 D-Alanine <=> ADP + Orthophosphate + D-Alanyl-D-alanine (R01150, EC 6.3.2.4). Catalysed by D-alanine-D-alanine ligase: Dester_0965.
- D-Glutamine => D-Glutamate. D-Glutamine + H2O <=> D-Glutamate + Ammonia (R01579, EC 3.5.1.2). Catalysed by phosphoribosylformylglycinamidine synthase subunit PurQ / glutaminase: Dester_0724.
- D-Glutamate => UDP-N-acetylmuramoyl-L-alanyl-D-glutamate. ATP + UDP-N-acetylmuramoyl-L-alanine + D-Glutamate <=> ADP + Orthophosphate + UDP-N-acetylmuramoyl-L-alanyl-D-glutamate (R02783, EC 6.3.2.9). Catalysed by UDP-N-acetylmuramoylalanine--D-glutamate ligase: Dester_0474.
- L-Glutamate <=> D-Glutamate (R00260, EC 5.1.1.3). Catalysed by glutamate racemase: Dester_0012.
- LL-2,6-Diaminoheptanedioate <=> meso-2,6-Diaminoheptanedioate (R02735, EC 5.1.1.7). Catalysed by diaminopimelate epimerase: Dester_0439.
- meso-2,6-Diaminoheptanedioate => L-Lysine. meso-2,6-Diaminoheptanedioate <=> L-Lysine + CO2 (R00451, EC 4.1.1.20). Catalysed by diaminopimelate decarboxylase: Dester_0277, Dester_0871.
